PGSC0003DMG400029815 targets
Solanum tuberosum, PlantRegMap

Method: promoter scan with the factor's binding motif, no further support

Genes with the motif in their promoter (226):
GRX3, PGSC0003DMG400000074, PGSC0003DMG400000400, PGSC0003DMG400000552, PGSC0003DMG400001302, PGSC0003DMG400001580, PGSC0003DMG400001789, PGSC0003DMG400001996, PGSC0003DMG400002276, PGSC0003DMG400002593, PGSC0003DMG400002629, PGSC0003DMG400003099, PGSC0003DMG400003107, PGSC0003DMG400003583, PGSC0003DMG400004025, PGSC0003DMG400004157, PGSC0003DMG400004509, PGSC0003DMG400004617, PGSC0003DMG400004688, PGSC0003DMG400004851, PGSC0003DMG400004931, PGSC0003DMG400005100, PGSC0003DMG400005877, PGSC0003DMG400006220, PGSC0003DMG400006264,
PGSC0003DMG400006360, PGSC0003DMG400006422, PGSC0003DMG400007379, PGSC0003DMG400007884, PGSC0003DMG400007920, PGSC0003DMG400007967, PGSC0003DMG400008065, PGSC0003DMG400008897, PGSC0003DMG400009393, PGSC0003DMG400009609, PGSC0003DMG400010776, PGSC0003DMG400011276, PGSC0003DMG400011332, PGSC0003DMG400011792, PGSC0003DMG400012123, PGSC0003DMG400012826, PGSC0003DMG400013314, PGSC0003DMG400013348, PGSC0003DMG400013519, PGSC0003DMG400013776, PGSC0003DMG400013945, PGSC0003DMG400014656, PGSC0003DMG400014738, PGSC0003DMG400015307, PGSC0003DMG400015507,
PGSC0003DMG400015834, PGSC0003DMG400015840, PGSC0003DMG400015842, PGSC0003DMG400015929, PGSC0003DMG400016032, PGSC0003DMG400016218, PGSC0003DMG400016384, PGSC0003DMG400016808, PGSC0003DMG400017063, PGSC0003DMG400017144, PGSC0003DMG400017330, PGSC0003DMG400017479, PGSC0003DMG400017480, PGSC0003DMG400017742, PGSC0003DMG400017899, PGSC0003DMG400017972, PGSC0003DMG400018624, PGSC0003DMG400018704, PGSC0003DMG400018712, PGSC0003DMG400019328, PGSC0003DMG400019345, PGSC0003DMG400019395, PGSC0003DMG400019638, PGSC0003DMG400019846, PGSC0003DMG400020143,
PGSC0003DMG400020936, PGSC0003DMG400022083, PGSC0003DMG400022320, PGSC0003DMG400022445, PGSC0003DMG400023140, PGSC0003DMG400023525, PGSC0003DMG400023700, PGSC0003DMG400023731, PGSC0003DMG400023877, PGSC0003DMG400023892, PGSC0003DMG400024036, PGSC0003DMG400024187, PGSC0003DMG400024522, PGSC0003DMG400024616, PGSC0003DMG400024617, PGSC0003DMG400024922, PGSC0003DMG400024991, PGSC0003DMG400025200, PGSC0003DMG400025538, PGSC0003DMG400025561, PGSC0003DMG400025605, PGSC0003DMG400026296, PGSC0003DMG400026386, PGSC0003DMG400026477, PGSC0003DMG400026615,
PGSC0003DMG400027009, PGSC0003DMG400027430, PGSC0003DMG400027749, PGSC0003DMG400027941, PGSC0003DMG400028270, PGSC0003DMG400028431, PGSC0003DMG400028637, PGSC0003DMG400029634, PGSC0003DMG400029851, PGSC0003DMG400029868, PGSC0003DMG400029935, PGSC0003DMG400030200, PGSC0003DMG400030315, PGSC0003DMG400030371, PGSC0003DMG400030445, PGSC0003DMG400030676, PGSC0003DMG400031351, PGSC0003DMG400031455, PGSC0003DMG400033659, PGSC0003DMG400033903, PGSC0003DMG400034579, PGSC0003DMG400034881, PGSC0003DMG400034997, PGSC0003DMG400035164, PGSC0003DMG400035214,
PGSC0003DMG400035386, PGSC0003DMG400035397, PGSC0003DMG400035585, PGSC0003DMG400035615, PGSC0003DMG400035705, PGSC0003DMG400035915, PGSC0003DMG400036169, PGSC0003DMG400036297, PGSC0003DMG400036397, PGSC0003DMG400036402, PGSC0003DMG400036466, PGSC0003DMG400036534, PGSC0003DMG400036886, PGSC0003DMG400037125, PGSC0003DMG400037142, PGSC0003DMG400037360, PGSC0003DMG400037597, PGSC0003DMG400037630, PGSC0003DMG400037639, PGSC0003DMG400037763, PGSC0003DMG400037846, PGSC0003DMG400038255, PGSC0003DMG400038362, PGSC0003DMG400038418, PGSC0003DMG400038503,
PGSC0003DMG400038669, PGSC0003DMG400038747, PGSC0003DMG400039234, PGSC0003DMG400039392, PGSC0003DMG400039399, PGSC0003DMG400039477, PGSC0003DMG400039511, PGSC0003DMG400039571, PGSC0003DMG400039740, PGSC0003DMG400040024, PGSC0003DMG400040181, PGSC0003DMG400040274, PGSC0003DMG400040422, PGSC0003DMG400040437, PGSC0003DMG400040729, PGSC0003DMG400040745, PGSC0003DMG400040961, PGSC0003DMG400041010, PGSC0003DMG400041075, PGSC0003DMG400041161, PGSC0003DMG400041217, PGSC0003DMG400041423, PGSC0003DMG400041548, PGSC0003DMG400041603, PGSC0003DMG400041655,
PGSC0003DMG400041739, PGSC0003DMG400042301, PGSC0003DMG400042320, PGSC0003DMG400042449, PGSC0003DMG400042748, PGSC0003DMG400043115, PGSC0003DMG400043146, PGSC0003DMG400043472, PGSC0003DMG400043564, PGSC0003DMG400043627, PGSC0003DMG400043633, PGSC0003DMG400044204, PGSC0003DMG400044416, PGSC0003DMG400044438, PGSC0003DMG400044594, PGSC0003DMG400044688, PGSC0003DMG400045176, PGSC0003DMG400045338, PGSC0003DMG400045586, PGSC0003DMG400045951, PGSC0003DMG400046145, PGSC0003DMG400046149, PGSC0003DMG400046203, PGSC0003DMG400046259, PGSC0003DMG400046264,
PGSC0003DMG400046406, PGSC0003DMG400046683, PGSC0003DMG400046822, PGSC0003DMG400046915, PGSC0003DMG400047071, PGSC0003DMG400047246, PGSC0003DMG400047346, PGSC0003DMG401007955, PGSC0003DMG401008678, PGSC0003DMG401013540, PGSC0003DMG401022197, PGSC0003DMG401026555, PGSC0003DMG401028522, PGSC0003DMG401031045, PGSC0003DMG402002349, PGSC0003DMG402009305, PGSC0003DMG402009392, PGSC0003DMG402022117, PGSC0003DMG402023760, PGSC0003DMG402024877, PGSC0003DMG402026555, PGSC0003DMG402026624, PGSC0003DMG402026940, PGSC0003DMG402027324, PGSC0003DMG402028646,
SRE1A
